L-phenylalanine degradation in Carassius auratus

Class: Amino-acid degradation. Proteins placed by automatic annotation (unreviewed entries).

Sub-pathway: acetoacetate and fumarate from L-phenylalanine
Step 1 of 6: phenylalanine 4-monooxygenase (EC 1.14.16.1). Genes: LOC113075327 (A0A6P6N642)
  (6R)-L-erythro-5,6,7,8-tetrahydrobiopterin + L-phenylalanine + O2 = (4aS,6R)-4a-hydroxy-L-erythro-5,6,7,8-tetrahydrobiopterin + L-tyrosine [RHEA:20273]
Step 2 of 6: tyrosine transaminase (EC 2.6.1.5); aromatic-amino-acid transaminase (EC 2.6.1.57). Genes: LOC113118233 (A0A6P6RCC3)
  L-tyrosine + 2-oxoglutarate = 3-(4-hydroxyphenyl)pyruvate + L-glutamate [RHEA:15093]
Step 4 of 6: homogentisate 1,2-dioxygenase (EC 1.13.11.5). Genes: hgd (A0A6P6JCC4), LOC113066221 (A0A6P6MBB9)
  homogentisate + O2 = 4-maleylacetoacetate + H(+) [RHEA:15449]
Step 5 of 6: maleylacetoacetate isomerase (EC 5.2.1.2); glutathione transferase (EC 2.5.1.18). Genes: gstz1 (A0A6P6LNK9)
  4-maleylacetoacetate = 4-fumarylacetoacetate [RHEA:14817]
  RX + glutathione = an S-substituted glutathione + a halide anion + H(+) [RHEA:16437]
Step 6 of 6: fumarylacetoacetase (EC 3.7.1.2). Genes: LOC113051926 (A0A6P6KI77), LOC113052006 (A0A6P6KI93), fah (A0A6P6PPJ4)
  4-fumarylacetoacetate + H2O = acetoacetate + fumarate + H(+) [RHEA:10244]
